Murein Recycling in Clostridium estertheticum subsp estertheticum DSM 8809
Subsystem of EMBL GEMs Clostridium estertheticum subsp estertheticum DSM 8809, a genome-scale metabolic model of Clostridium estertheticum subsp estertheticum DSM 8809. It holds 7 reactions and 4 genes.
The model file names no subsystems; reactions are grouped by the subsystem or pathway that their identifiers have in BiGG, VMH, KEGG or MetaCyc, so a group may be only a fragment of its pathway.

- Two linked disacharide tetrapeptide murein units (uncrosslinked, middle of chain) -> 2 N-Acetyl-D-glucosamine(anhydrous)N-Acetylmuramyl-tetrapeptide in the periplasm. Murein lytic transglycosylase (murein4p4p) (periplasm), encoded by LL032_RS15370.
- N-Acetyl-D-glucosamine(anhydrous)N-Acetylmuramyl-tetrapeptide + H2O -> L-alanine-D-glutamate-meso-2,6-diaminoheptanedioate-D-alanine + N-Acetyl-D-glucosamine(anhydrous)N-Acetylmuramic acid in the periplasm. N-Acetyl-D-glucosamine(anhydrous)N-Acetylmuramyl-tetrapeptide amidase (periplasm), encoded by WP_084647610.1.
- ATP [cytosol] + H2O [cytosol] + L-alanine-D-glutamate-meso-2,6-diaminoheptanedioate-D-alanine [periplasm] -> L-alanine-D-glutamate-meso-2,6-diaminoheptanedioate-D-alanine [cytosol] + ADP [cytosol] + H+ [cytosol] + Phosphate [cytosol]. Tetrapeptide (LalaDgluMdapDala) transport via ABC system (periplasm), no gene assigned.
- L-alanine-D-glutamate-meso-2,6-diaminoheptanedioate-D-alanine + H2O -> L-alanine-D-glutamate-meso-2,6-diaminoheptanedioate + D-Alanine in the cytosol. Tetrapeptide L,D-carboxypeptidase, encoded by LL032_RS01770.
- L-alanine-D-glutamate-meso-2,6-diaminoheptanedioate + H2O -> Meso-2,6-Diaminoheptanedioate + L-alanine-D-glutamate in the cytosol. L-alanyl-gamma-D-glutamyl-meso-diaminopimelate hydrolase, no gene assigned.
- L-alanine-D-glutamate <-> L-alanine-L-glutamate in the cytosol. L-alanyl-gamma-glutamate epimerase (EC 5.1.1.20), no gene assigned.
- L-alanine-L-glutamate + H2O -> L-Alanine + L-Glutamate in the cytosol. L-alanyl-gamma-L-glutamate peptidase (EC 3.4.13.18), encoded by LL032_RS12260.